NAD(+) biosynthesis in Tichowtungia aerotolerans

Class: Cofactor biosynthesis. Proteins placed by automatic annotation (unreviewed entries).

Sub-pathway: iminoaspartate from L-aspartate (oxidase route)
Step 1 of 1: L-aspartate oxidase (EC 1.4.3.16). Genes: nadB (GT409_01560, A0A6P1M064)
  L-aspartate + O2 = iminosuccinate + H2O2 [RHEA:25876]

Sub-pathway: quinolinate from iminoaspartate
Step 1 of 1: quinolinate synthase (EC 2.5.1.72). Genes: nadA (GT409_14185, A0A6P1M6X8)
  iminosuccinate + dihydroxyacetone phosphate = quinolinate + phosphate + 2 H2O + H(+) [RHEA:25888]

Sub-pathway: nicotinate D-ribonucleotide from quinolinate
Step 1 of 1: nicotinate-nucleotide diphosphorylase (carboxylating) (EC 2.4.2.19). Genes: nadC (GT409_15600, A0A6P1MIC5)
  nicotinate beta-D-ribonucleotide + CO2 + diphosphate = quinolinate + 5-phospho-alpha-D-ribose 1-diphosphate + 2 H(+) [RHEA:12733]

Sub-pathway: deamido-NAD(+) from nicotinate D-ribonucleotide
Step 1 of 1: nicotinate-nucleotide adenylyltransferase (EC 2.7.7.18). Genes: nadD (GT409_11135, A0A6P1M5W5)
  nicotinate beta-D-ribonucleotide + ATP + H(+) = deamido-NAD(+) + diphosphate [RHEA:22860]

Sub-pathway: NAD(+) from deamido-NAD(+) (L-Gln route)
Step 1 of 1: NAD(+) synthase (glutamine-hydrolyzing) (EC 6.3.5.1). Genes: nadE (GT409_08850, A0A6P1M4P2)
  deamido-NAD(+) + L-glutamine + ATP + H2O = L-glutamate + AMP + diphosphate + NAD(+) + H(+) [RHEA:24384]

Sub-pathway: NAD(+) from deamido-NAD(+) (ammonia route)
Step 1 of 1: NAD(+) synthase (EC 6.3.1.5). Genes: nadE (GT409_10015, A0A6P1M7E0)
  deamido-NAD(+) + NH4(+) + ATP = AMP + diphosphate + NAD(+) + H(+) [RHEA:21188]

Not placed at a step:
Other members. Genes: nadA (GT409_09940, A0A6P1MCG2)
